Organism: Aquicoccus porphyridii. Proteins placed by automatic annotation (unreviewed entries).

Other members. Genes: lspA (FLO80_18015, A0A5A9YZ98), lspA (FLO80_13590, A0A5A9Z818)

Pathway: lipoprotein biosynthesis (signal peptide cleavage) (protein modification) in Aquicoccus porphyridii.
